A KEGG organism pathway
Organism: Sphingobacterium daejeonense (Prokaryotes > Bacteria > Bacteroidota > Sphingobacterium)
Genes are placed on KEGG's reference pathway by orthology. The organism may not use every step.

Reactions
* L-Aspartate => L-Asparagine. ATP + L-Aspartate + Ammonia <=> AMP + Diphosphate + L-Asparagine (R00483, EC 6.3.1.1). Catalysed by aspartate--ammonia ligase: asnA (NCTC13534_02977).
* L-Asparagine => L-Aspartate. L-Asparagine + H2O <=> L-Aspartate + Ammonia (R00485, EC 3.5.1.1). Catalysed by L-asparaginase: ansA (NCTC13534_04528); L-asparaginase / beta-aspartyl-peptidase: iaaA (NCTC13534_00559).
* 3-Cyano-L-alanine => gamma-Glutamyl-beta-cyanoalanine. 3-Cyano-L-alanine + L-Glutamate <=> gamma-Glutamyl-beta-cyanoalanine + H2O (R03970, EC 2.3.2.2). Catalysed by gamma-glutamyltranspeptidase / glutathione hydrolase: ggt (NCTC13534_04983).
* 3-Aminopropiononitrile => gamma-Glutamyl-beta-aminopropiononitrile. 3-Aminopropiononitrile + L-Glutamate <=> gamma-Glutamyl-beta-aminopropiononitrile + H2O (R03971, EC 2.3.2.2). Catalysed by gamma-glutamyltranspeptidase / glutathione hydrolase: ggt.
* Dhurrin => (S)-4-Hydroxymandelonitrile. Dhurrin + H2O <=> (S)-4-Hydroxymandelonitrile + beta-D-Glucose (R10035, EC 3.2.1.21). Catalysed by beta-glucosidase: bglX (NCTC13534_03053).
* Glycine <=> L-Serine. 5,10-Methylenetetrahydrofolate + Glycine + H2O <=> Tetrahydrofolate + L-Serine (R00945, EC 2.1.2.1). Catalysed by glycine hydroxymethyltransferase: glyA_2 (NCTC13534_00762).
* Prunasin => Mandelonitrile. Prunasin + H2O <=> Mandelonitrile + D-Glucose (R02558, EC 3.2.1.21). Catalysed by beta-glucosidase: bglX.
* Amygdalin => Prunasin. Prunasin + D-Glucose <=> Amygdalin + H2O (R02985, EC 3.2.1.21). Catalysed by beta-glucosidase: bglX.
* Lotaustralin => (2R)-2-Hydroxy-2-methylbutanenitrile. Lotaustralin + H2O <=> (2R)-2-Hydroxy-2-methylbutanenitrile + beta-D-Glucose (R10039, EC 3.2.1.21). Catalysed by beta-glucosidase: bglX.
* Linamarin => Acetone cyanohydrin. Linamarin + H2O <=> Acetone cyanohydrin + beta-D-Glucose (R10040, EC 3.2.1.21). Catalysed by beta-glucosidase: bglX.

The pathway described above: Cyanoamino acid metabolism - Sphingobacterium daejeonense
KEGG pathway sdj00460
Class: Metabolism > Metabolism of other amino acids
